TRNA-queuosine biosynthesis in Nocardia mangyaensis

Class: tRNA modification. Proteins placed by automatic annotation (unreviewed entries).

Member: tRNA-guanosine(34) preQ1 transglycosylase (EC 2.4.2.29). Genes: tgt (BOX37_01150, A0A1J0VL82)
  7-aminomethyl-7-carbaguanine + guanosine(34) in tRNA = 7-aminomethyl-7-carbaguanosine(34) in tRNA + guanine [RHEA:24104]
